# One carbon pool by folate - Mannheimia bovis
KEGG pathway mbos00670
Organism: Mannheimia bovis (Prokaryotes > Bacteria > other Gammaproteobacteria > Mannheimia)
Genes are placed on KEGG's reference pathway by orthology. The organism may not use every step.
Class: Metabolism > Metabolism of cofactors and vitamins

C1-unit interconversion, prokaryotes (module M00140, partly present):
Step 1: Tetrahydrofolate <=> 5,10-Methylenetetrahydrofolate. 5,10-Methylenetetrahydrofolate + Glycine + H2O <=> Tetrahydrofolate + L-Serine (R00945, EC 2.1.2.1). Catalysed by glycine hydroxymethyltransferase: ICJ55_04915.
Step 2: 5,10-Methylenetetrahydrofolate <=> 5,10-Methenyltetrahydrofolate. 5,10-Methylenetetrahydrofolate + NADP+ <=> 5,10-Methenyltetrahydrofolate + NADPH (R01220, EC 1.5.1.5). Catalysed by methylenetetrahydrofolate dehydrogenase (NADP+) / methenyltetrahydrofolate cyclohydrolase: folD (ICJ55_06095).
Step 3: 5,10-Methenyltetrahydrofolate <=> 10-Formyltetrahydrofolate. 5,10-Methenyltetrahydrofolate + H2O <=> 10-Formyltetrahydrofolate + H+ (R01655, EC 3.5.4.9). Catalysed by methylenetetrahydrofolate dehydrogenase (NADP+) / methenyltetrahydrofolate cyclohydrolase: folD.
Step 4: 10-Formyltetrahydrofolate <=> Tetrahydrofolate. Reaction R00943. No gene is listed for this step.

Further reactions:
  5,10-Methylenetetrahydrofolate <=> Dihydrofolate. dUMP + 5,10-Methylenetetrahydrofolate <=> Dihydrofolate + dTMP (R02101, EC 2.1.1.45). Catalysed by thymidylate synthase: ICJ55_00280.
  Dihydrofolate <=> Tetrahydrofolate. Tetrahydrofolate + NAD+ <=> Dihydrofolate + NADH + H+ (R00936, EC 1.5.1.3). Catalysed by dihydrofolate reductase: ICJ55_08895.
  Dihydrofolate <=> Tetrahydrofolate. Tetrahydrofolate + NADP+ <=> Dihydrofolate + NADPH + H+ (R00939, EC 1.5.1.3). Catalysed by dihydrofolate reductase: ICJ55_08895.
  Folinic acid => 5,10-Methenyltetrahydrofolate. ATP + Folinic acid + H+ <=> ADP + Orthophosphate + 5,10-Methenyltetrahydrofolate (R02301, EC 6.3.3.2). Catalysed by 5-formyltetrahydrofolate cyclo-ligase: ICJ55_00245.
  5,10-Methenyltetrahydrofolate => Tetrahydrofolate. 5'-Phosphoribosylglycinamide + 5,10-Methenyltetrahydrofolate + H2O <=> 5'-Phosphoribosyl-N-formylglycinamide + Tetrahydrofolate (R04326, EC 2.1.2.2). Catalysed by phosphoribosylglycinamide formyltransferase 1: purN (ICJ55_05510).
  10-Formyltetrahydrofolate => Tetrahydrofolate. 10-Formyltetrahydrofolate + H2O <=> Formate + Tetrahydrofolate (R00944, EC 3.5.1.10). Catalysed by formyltetrahydrofolate deformylase: purU (ICJ55_08640).
  10-Formyltetrahydrofolate => Tetrahydrofolate. L-Methionyl-tRNA + 10-Formyltetrahydrofolate <=> Tetrahydrofolate + N-Formylmethionyl-tRNA (R03940, EC 2.1.2.9). Catalysed by methionyl-tRNA formyltransferase: fmt (ICJ55_02550).
  10-Formyltetrahydrofolate <=> Tetrahydrofolate. 10-Formyltetrahydrofolate + 5'-Phosphoribosylglycinamide <=> Tetrahydrofolate + 5'-Phosphoribosyl-N-formylglycinamide (R04325, EC 2.1.2.2). Catalysed by phosphoribosylglycinamide formyltransferase 1: purN.
  10-Formyltetrahydrofolate <=> Tetrahydrofolate. 10-Formyltetrahydrofolate + 1-(5'-Phosphoribosyl)-5-amino-4-imidazolecarboxamide <=> Tetrahydrofolate + 1-(5'-Phosphoribosyl)-5-formamido-4-imidazolecarboxamide (R04560, EC 2.1.2.3). Catalysed by phosphoribosylaminoimidazolecarboxamide formyltransferase / IMP cyclohydrolase: purH (ICJ55_06125).
  Folate => Tetrahydrofolate. Tetrahydrofolate + 2 NAD+ <=> Folate + 2 NADH + 2 H+ (R00937, EC 1.5.1.3). Catalysed by dihydrofolate reductase: ICJ55_08895.
  Folate => Tetrahydrofolate. Tetrahydrofolate + 2 NADP+ <=> Folate + 2 NADPH + 2 H+ (R00940, EC 1.5.1.3). Catalysed by dihydrofolate reductase: ICJ55_08895.
  Folate <=> Dihydrofolate. Dihydrofolate + NAD+ <=> Folate + NADH + H+ (R02235, EC 1.5.1.3). Catalysed by dihydrofolate reductase: ICJ55_08895.
  Folate <=> Dihydrofolate. Dihydrofolate + NADP+ <=> Folate + NADPH + H+ (R02236, EC 1.5.1.3). Catalysed by dihydrofolate reductase: ICJ55_08895.

Modules complete in this genome:
  Tetrahydrofolate biosynthesis, GTP => THF (M00126)
